A KEGG organism pathway
Organism: Mesoplasma syrphidae (Prokaryotes > Bacteria > Mycoplasmatota > Mesoplasma)
Derived from the reference map by orthology, which does not show that the pathway is active here.
Only part of this genome's gene assignments is listed here.

## Genes
  CXP39_02580: inorganic diphosphatase [K01507; EC 3.6.1.1]
  atpF (CXP39_03670): F-type H+-transporting ATPase subunit b [K02109]
  atpE (CXP39_03675): F-type H+-transporting ATPase subunit c [K02110]
  CXP39_03660: F0F1 ATP synthase subunit alpha [K02111; EC 7.1.2.2, 7.2.2.1]
  atpD (CXP39_03650): F0F1 ATP synthase subunit beta [K02112; EC 7.1.2.2, 7.2.2.1]
  atpH (CXP39_03665): F-type H+-transporting ATPase subunit delta [K02113]
  CXP39_03645: hypothetical protein [K02114]

The pathway described above: Oxidative phosphorylation - Mesoplasma syrphidae
KEGG pathway msyr00190
Class: Metabolism > Energy metabolism

## Modules complete in this genome
  F-type ATPase, prokaryotes and chloroplasts (M00157)
